Lrrc27
Organism: Mus musculus (translated from human by orthology)
Evidence: text mining, prediction, high-throughput screens or automatic expansion of pathway diagrams; not curated as such by hand
Identifier: Q80YS5
Protein name: Leucine-rich repeat-containing protein 27

Text-mined or predicted regulation:
Transcription factors without a cited paper, each regulates transcription of Lrrc27: Ctcf, E2f4, Ets1, Fos, Foxp1, Prdm14, Tfap2c, Tp53 [PAZAR, DoRothEA confidence D]; E2f6, Znf740 [ReMap, DoRothEA confidence D]; Nrf1 [ENCODE-proximal]